L-arginine biosynthesis in Glaciihabitans arcticus

Class: Amino-acid biosynthesis. Proteins placed by automatic annotation (unreviewed entries).

Sub-pathway: N(2)-acetyl-L-ornithine from L-glutamate
Step 1 of 4: amino-acid N-acetyltransferase (EC 2.3.1.1); glutamate N-acetyltransferase (EC 2.3.1.35). Genes: argJ (EYE40_01350, A0A4Q9GRD0)
  L-glutamate + acetyl-CoA = N-acetyl-L-glutamate + CoA + H(+) [RHEA:24292]
  N(2)-acetyl-L-ornithine + L-glutamate = N-acetyl-L-glutamate + L-ornithine [RHEA:15349]
Step 2 of 4: acetylglutamate kinase (EC 2.7.2.8). Genes: argB (EYE40_01355, A0A4V6MTM3)
  N-acetyl-L-glutamate + ATP = N-acetyl-L-glutamyl 5-phosphate + ADP [RHEA:14629]
Step 3 of 4: N-acetyl-gamma-glutamyl-phosphate reductase (EC 1.2.1.38). Genes: argC (EYE40_01345, A0A4Q9GST5)
  N-acetyl-L-glutamate 5-semialdehyde + phosphate + NADP(+) = N-acetyl-L-glutamyl 5-phosphate + NADPH + H(+) [RHEA:21588]

Sub-pathway: carbamoyl phosphate from bicarbonate
Step 1 of 1: carbamoyl-phosphate synthase (glutamine-hydrolyzing) (EC 6.3.5.5). Genes: carA (EYE40_04700, A0A4Q9GQ82)
  hydrogencarbonate + L-glutamine + 2 ATP + H2O = carbamoyl phosphate + L-glutamate + 2 ADP + phosphate + 2 H(+) [RHEA:18633]
  L-glutamine + H2O = L-glutamate + NH4(+) [RHEA:15889]
Step 1 of 1: carbamoyl-phosphate synthase (glutamine-hydrolyzing) (EC 6.3.5.5); carbamoyl-phosphate synthase (ammonia) (EC 6.3.4.16). Genes: carB (EYE40_04695, A0A4Q9GRN3)
  hydrogencarbonate + L-glutamine + 2 ATP + H2O = carbamoyl phosphate + L-glutamate + 2 ADP + phosphate + 2 H(+) [RHEA:18633]
  hydrogencarbonate + NH4(+) + 2 ATP = carbamoyl phosphate + 2 ADP + phosphate + 2 H(+) [RHEA:18029]

Sub-pathway: L-arginine from L-ornithine and carbamoyl phosphate
Step 2 of 3: argininosuccinate synthase (EC 6.3.4.5). Genes: argG (EYE40_01375, A0A4Q9GUB6)
  L-citrulline + L-aspartate + ATP = 2-(N(omega)-L-arginino)succinate + AMP + diphosphate + H(+) [RHEA:10932]
Step 3 of 3: argininosuccinate lyase (EC 4.3.2.1). Genes: argH (EYE40_01380, A0A4Q9H186)
  2-(N(omega)-L-arginino)succinate = fumarate + L-arginine [RHEA:24020]
